Pathway: One carbon pool by folate - Altererythrobacter sp. B11
KEGG pathway alb00670
Organism: Altererythrobacter sp. B11 (Prokaryotes > Bacteria > Alphaproteobacteria > Altererythrobacter)
Derived from the reference map by orthology, which does not show that the pathway is active here.
Class: Metabolism > Metabolism of cofactors and vitamins

[C1-unit interconversion, prokaryotes (module M00140, complete in this genome)]
(1) Tetrahydrofolate <=> 5,10-Methylenetetrahydrofolate. 5,10-Methylenetetrahydrofolate + Glycine + H2O <=> Tetrahydrofolate + L-Serine (R00945, EC 2.1.2.1). Catalysed by glycine hydroxymethyltransferase: AEB_P1878.
(2) 5,10-Methylenetetrahydrofolate <=> 5,10-Methenyltetrahydrofolate. 5,10-Methylenetetrahydrofolate + NADP+ <=> 5,10-Methenyltetrahydrofolate + NADPH (R01220, EC 1.5.1.5). Catalysed by methylenetetrahydrofolate dehydrogenase (NADP+) / methenyltetrahydrofolate cyclohydrolase: AEB_P0994.
(3) 5,10-Methenyltetrahydrofolate <=> 10-Formyltetrahydrofolate. 5,10-Methenyltetrahydrofolate + H2O <=> 10-Formyltetrahydrofolate + H+ (R01655, EC 3.5.4.9). Catalysed by methylenetetrahydrofolate dehydrogenase (NADP+) / methenyltetrahydrofolate cyclohydrolase: AEB_P0994.
(4) 10-Formyltetrahydrofolate <=> Tetrahydrofolate. Tetrahydrofolate + Formate + ATP <=> ADP + Orthophosphate + 10-Formyltetrahydrofolate (R00943, EC 6.3.4.3). Catalysed by formate--tetrahydrofolate ligase: AEB_P2893.

[Further reactions]
* Tetrahydrofolate <=> 5,10-Methylenetetrahydrofolate. [Protein]-S8-aminomethyldihydrolipoyllysine + Tetrahydrofolate <=> Dihydrolipoylprotein + 5,10-Methylenetetrahydrofolate + Ammonia (R04125, EC 2.1.2.10). Catalysed by glycine cleavage system T protein (aminomethyltransferase): AEB_P3399.
* 5,10-Methylenetetrahydrofolate <=> Dihydrofolate. dUMP + 5,10-Methylenetetrahydrofolate <=> Dihydrofolate + dTMP (R02101, EC 2.1.1.45). Catalysed by thymidylate synthase: AEB_P1786.
* Dihydrofolate <=> Tetrahydrofolate. Tetrahydrofolate + NAD+ <=> Dihydrofolate + NADH + H+ (R00936, EC 1.5.1.3). Catalysed by dihydrofolate reductase: AEB_P0504.
* Dihydrofolate <=> Tetrahydrofolate. Tetrahydrofolate + NADP+ <=> Dihydrofolate + NADPH + H+ (R00939, EC 1.5.1.3). Catalysed by dihydrofolate reductase: AEB_P0504.
* 5,10-Methylenetetrahydrofolate => 5-Methyltetrahydrofolate. 5-Methyltetrahydrofolate + NAD+ <=> 5,10-Methylenetetrahydrofolate + NADH + H+ (R07168, EC 1.5.1.54). Catalysed by methylenetetrahydrofolate reductase (NADH): AEB_P0993.
* 5,10-Methenyltetrahydrofolate => Folinic acid. Folinic acid <=> 5,10-Methenyltetrahydrofolate + H2O (R02300, EC 2.1.2.10). Catalysed by glycine cleavage system T protein (aminomethyltransferase): AEB_P3399.
* Folinic acid => 5,10-Methenyltetrahydrofolate. ATP + Folinic acid + H+ <=> ADP + Orthophosphate + 5,10-Methenyltetrahydrofolate (R02301, EC 6.3.3.2). Catalysed by 5-formyltetrahydrofolate cyclo-ligase: AEB_P1791.
* 5,10-Methenyltetrahydrofolate => Tetrahydrofolate. 5'-Phosphoribosylglycinamide + 5,10-Methenyltetrahydrofolate + H2O <=> 5'-Phosphoribosyl-N-formylglycinamide + Tetrahydrofolate (R04326, EC 2.1.2.2). Catalysed by phosphoribosylglycinamide formyltransferase 1: AEB_P1709.
* 10-Formyltetrahydrofolate => Tetrahydrofolate. L-Methionyl-tRNA + 10-Formyltetrahydrofolate <=> Tetrahydrofolate + N-Formylmethionyl-tRNA (R03940, EC 2.1.2.9). Catalysed by methionyl-tRNA formyltransferase: AEB_P1848, AEB_P2898.
* 10-Formyltetrahydrofolate <=> Tetrahydrofolate. 10-Formyltetrahydrofolate + 5'-Phosphoribosylglycinamide <=> Tetrahydrofolate + 5'-Phosphoribosyl-N-formylglycinamide (R04325, EC 2.1.2.2). Catalysed by phosphoribosylglycinamide formyltransferase 1: AEB_P1709.
* 10-Formyltetrahydrofolate <=> Tetrahydrofolate. 10-Formyltetrahydrofolate + 1-(5'-Phosphoribosyl)-5-amino-4-imidazolecarboxamide <=> Tetrahydrofolate + 1-(5'-Phosphoribosyl)-5-formamido-4-imidazolecarboxamide (R04560, EC 2.1.2.3). Catalysed by phosphoribosylaminoimidazolecarboxamide formyltransferase / IMP cyclohydrolase: AEB_P0385.
* Folate => Tetrahydrofolate. Tetrahydrofolate + 2 NAD+ <=> Folate + 2 NADH + 2 H+ (R00937, EC 1.5.1.3). Catalysed by dihydrofolate reductase: AEB_P0504.
* Folate => Tetrahydrofolate. Tetrahydrofolate + 2 NADP+ <=> Folate + 2 NADPH + 2 H+ (R00940, EC 1.5.1.3). Catalysed by dihydrofolate reductase: AEB_P0504.
* Folate <=> Dihydrofolate. Dihydrofolate + NAD+ <=> Folate + NADH + H+ (R02235, EC 1.5.1.3). Catalysed by dihydrofolate reductase: AEB_P0504.
* Folate <=> Dihydrofolate. Dihydrofolate + NADP+ <=> Folate + NADPH + H+ (R02236, EC 1.5.1.3). Catalysed by dihydrofolate reductase: AEB_P0504.

[Modules complete in this genome]
* C1-unit interconversion, prokaryotes (M00140)
* Glycine cleavage system (M00621)
